MapMan bin: secondary metabolism > unspecified;lipid metabolism > FA synthesis and FA elongation > acetyl CoA carboxylation
Species: Chlamydomonas reinhardtii
Database: MapMan bin assignment (MapMan 3, JGI v5.5)
Parent bin: secondary metabolism > unspecified;lipid metabolism > FA synthesis and FA elongation
Child terms with annotated genes: secondary metabolism > unspecified;lipid metabolism > FA synthesis and FA elongation > acetyl CoA carboxylation > heteromeric complex (1)

secondary metabolism > unspecified;lipid metabolism > FA synthesis and FA elongation > acetyl CoA carboxylation > heteromeric complex (1):
- CHLRE_12g519100v5 (uncharacterized protein)
